Clusters of the STRING functional association network
Organism: Glycine max
Each line gives the genes, then the name.

GMTFL1A, SHOOT2, K7LM25_SOYBN, K7N2N1_SOYBN, Ln -> WUSCHEL-related homeobox 13-like, and Zinc finger protein JAGGED/STAMENLESS 1-like
LOC100788540, A0A0R0HAI8, A0A0R0II70, A0A0R0L7Q4, A0A0R0LM85, CAD1, C6T9A7_SOYBN, C6TGY8_SOYBN, C6THG7_SOYBN, I1JKA0_SOYBN, I1K0D0_SOYBN, I1KEM1_SOYBN, I1KNX6_SOYBN, I1KWL0_SOYBN, I1KXR8_SOYBN, I1L5Z0_SOYBN, I1LWJ5_SOYBN, I1LY11_SOYBN, I1M1S8_SOYBN, I1MUR1_SOYBN, I1MWT6_SOYBN, I1N4C2_SOYBN, I1N639_SOYBN, K7KEK8_SOYBN, K7L776_SOYBN, K7LPJ6_SOYBN, K7M4P0_SOYBN, K7MK25_SOYBN, K7MKA0_SOYBN -> Mixed, incl. Helix-turn-helix motif, and Regulation of floral organ abscission
A0A0R0HAI8, A0A0R0II70, A0A0R0L7Q4, A0A0R0LM85, CAD1, C6T9A7_SOYBN, C6TGY8_SOYBN, I1JKA0_SOYBN, I1K0D0_SOYBN, I1KEM1_SOYBN, I1MUR1_SOYBN, I1MWT6_SOYBN, K7KEK8_SOYBN, K7L776_SOYBN, K7LPJ6_SOYBN, K7M4P0_SOYBN -> Mixed, incl. Regulation of floral organ abscission, and Positive regulation of brassinosteroid mediated signaling pathway
A0A0R0II70, A0A0R0L7Q4, I1K0D0_SOYBN, I1MUR1_SOYBN, K7KEK8_SOYBN -> Positive regulation of brassinosteroid mediated signaling pathway, and Plasma membrane bounded cell projection
A0A0R0HAI8, A0A0R0LM85, C6T9A7_SOYBN, I1JKA0_SOYBN, K7L776_SOYBN, K7M4P0_SOYBN -> Regulation of floral organ abscission, and AT hook, DNA-binding motif
LOC100788540, C6THG7_SOYBN, I1KNX6_SOYBN, I1KWL0_SOYBN, I1KXR8_SOYBN, I1L5Z0_SOYBN, I1LWJ5_SOYBN, I1LY11_SOYBN, I1M1S8_SOYBN, I1N4C2_SOYBN, I1N639_SOYBN, K7MK25_SOYBN, K7MKA0_SOYBN -> Mixed, incl. Helix-turn-helix motif, and Transcription factor BIM1/2/3
C6THG7_SOYBN, I1KNX6_SOYBN, I1KWL0_SOYBN, I1N4C2_SOYBN, I1N639_SOYBN, K7MKA0_SOYBN -> Transcription factor BIM1/2/3, and Helix-turn-helix motif
LOC100788540, I1KXR8_SOYBN, I1LY11_SOYBN, I1M1S8_SOYBN, K7MK25_SOYBN -> Seed dormancy control, and Heat shock factor
A0A0R0EV49, A0A0R0FJ58, LOC100804800, A0A0R0G6N6, A0A0R0HN64, LOC102667563, A0A0R0IT90, A0A0R0KE85, A0A368UJJ0, I1JIY2_SOYBN, I1MVE2_SOYBN, K7K6L9_SOYBN, K7KPL7_SOYBN, K7KPY6_SOYBN, K7LDN0_SOYBN, K7LJG8_SOYBN, K7LJP2_SOYBN, K7LW77_SOYBN, K7M2H9_SOYBN, K7N560_SOYBN -> Mixed, incl. EYA domain, and RNA-binding protein 18, RNA recognition motif
A0A0R0EV49, A0A0R0FJ58, LOC100804800, A0A0R0G6N6, A0A0R0HN64, LOC102667563, A0A0R0IT90, A0A0R0KE85, I1JIY2_SOYBN, I1MVE2_SOYBN, K7K6L9_SOYBN, K7KPL7_SOYBN, K7LDN0_SOYBN, K7LJP2_SOYBN, K7N560_SOYBN -> Mixed, incl. EYA domain, and RNA-binding protein 18, RNA recognition motif
A0A0R0EV49, A0A0R0G6N6, A0A0R0IT90, A0A0R0KE85, I1JIY2_SOYBN, I1MVE2_SOYBN, K7K6L9_SOYBN, K7KPL7_SOYBN, K7LDN0_SOYBN, K7N560_SOYBN -> Mixed, incl. EYA domain, and RNA-binding protein 18, RNA recognition motif
A0A0R0EV49, A0A0R0G6N6, I1JIY2_SOYBN, I1MVE2_SOYBN, K7KPL7_SOYBN -> EYA domain, and Animal organ development
LOC100785110, LOC100800758, LOC100817074, A0A0R0GRA7, A0A0R0J1E8, LOC102669330, LOC102669455, NAC51, COR1, C6SWZ0_SOYBN, C6T7V9_SOYBN, C6TED7_SOYBN, C6THW3_SOYBN, I1JD35_SOYBN, I1JFF2_SOYBN, I1JQF8_SOYBN, I1JYL0_SOYBN, I1KLK8_SOYBN, I1L788_SOYBN, I1L7Z3_SOYBN, I1LCM4_SOYBN, I1LEN8_SOYBN, I1LJJ2_SOYBN, I1N7W5_SOYBN, I1NCX2_SOYBN, I1NFS9_SOYBN, K7M5M6_SOYBN, K7MMB3_SOYBN, K7MNP2_SOYBN, K7MW67_SOYBN, K7MZF2_SOYBN -> Mixed, incl. F-box protein EID1-like, and Basic helix-loop-helix (bHLH) transcription factors ALC-like, plant
LOC100800758, A0A0R0GRA7, A0A0R0J1E8, COR1, C6SWZ0_SOYBN, C6T7V9_SOYBN, C6TED7_SOYBN, C6THW3_SOYBN, I1JD35_SOYBN, I1JFF2_SOYBN, I1JQF8_SOYBN, I1JYL0_SOYBN, I1KLK8_SOYBN, I1L788_SOYBN, I1L7Z3_SOYBN, I1LCM4_SOYBN, I1LJJ2_SOYBN, I1N7W5_SOYBN, I1NCX2_SOYBN, K7MZF2_SOYBN -> Mixed, incl. F-box protein EID1-like, and Cold-regulated 413 protein
A0A0R0J1E8, C6SWZ0_SOYBN, C6T7V9_SOYBN, C6THW3_SOYBN, I1JD35_SOYBN, I1JFF2_SOYBN, I1JQF8_SOYBN, I1JYL0_SOYBN, I1KLK8_SOYBN, I1L788_SOYBN, I1L7Z3_SOYBN, I1LCM4_SOYBN, I1N7W5_SOYBN, I1NCX2_SOYBN, K7MZF2_SOYBN -> Mixed, incl. Histone H3-K4 demethylation, and Protein BPS1, chloroplastic
LOC100810695, I1JCX4_SOYBN, I1JTQ7_SOYBN, I1M6E1_SOYBN, bZIP46 -> Mixed, incl. PP7, metallophosphatase domain, and Heat shock protein Hsp90, conserved site
C6SWZ0_SOYBN, C6T7V9_SOYBN, C6THW3_SOYBN, I1JD35_SOYBN, I1JQF8_SOYBN, I1JYL0_SOYBN, I1L7Z3_SOYBN, I1LCM4_SOYBN, I1N7W5_SOYBN, K7MZF2_SOYBN -> Mixed, incl. Histone H3-K4 demethylation, and Helix-turn-helix motif
C6SWZ0_SOYBN, C6T7V9_SOYBN, C6THW3_SOYBN, I1JD35_SOYBN, I1JYL0_SOYBN -> Helix-turn-helix motif, and No apical meristem (NAM) protein
LOC100785110, LOC100817074, LOC102669330, LOC102669455, NAC51, I1LEN8_SOYBN, I1NFS9_SOYBN, K7M5M6_SOYBN, K7MMB3_SOYBN, K7MNP2_SOYBN -> Mixed, incl. Basic helix-loop-helix (bHLH) transcription factors ALC-like, plant, and Zinc finger protein GIS3/ZFP5/ZFP6
LOC100785110, LOC100817074, NAC51, I1LEN8_SOYBN, I1NFS9_SOYBN -> Leaf senescence
LOC102669330, LOC102669455, K7M5M6_SOYBN, K7MMB3_SOYBN, K7MNP2_SOYBN -> Basic helix-loop-helix (bHLH) transcription factors ALC-like, plant, and Zinc finger protein GIS3/ZFP5/ZFP6
GLYMA_U040000, A0A0R0FD96, A0A0R0HEI4, LOC102663812, A0A0R0I8R4, A0A0R0IK13, A0A368UH44, C6SXU3_SOYBN, C6T924_SOYBN, C6TN73_SOYBN, C6ZS05_SOYBN, I1JFA8_SOYBN, I1JLQ2_SOYBN, I1JNU1_SOYBN, I1JWV2_SOYBN, I1JZP6_SOYBN, I1KNH8_SOYBN, I1KZW9_SOYBN, I1L5Y1_SOYBN, I1LW27_SOYBN, I1LWK3_SOYBN, I1MFL5_SOYBN, I1MME7_SOYBN, I1MUT1_SOYBN, I1N648_SOYBN, I1N9H2_SOYBN, K7KRE9_SOYBN, K7L0T1_SOYBN, K7L352_SOYBN, K7L532_SOYBN, K7L6R7_SOYBN, K7LAP6_SOYBN, K7LEC2_SOYBN, K7LFR1_SOYBN, K7LFR2_SOYBN, K7LH19_SOYBN, K7MFA9_SOYBN, K7MJ05_SOYBN, K7MQK8_SOYBN, K7MUR7_SOYBN, K7MXI3_SOYBN, K7N0S9_SOYBN -> Mixed, incl. Carpel morphogenesis, and ZF-HD protein dimerisation region
A0A0R0FD96, A0A0R0HEI4, A0A0R0I8R4, A0A0R0IK13, A0A368UH44, C6SXU3_SOYBN, C6ZS05_SOYBN, I1JFA8_SOYBN, I1JNU1_SOYBN, I1L5Y1_SOYBN, I1LW27_SOYBN, I1LWK3_SOYBN, I1MUT1_SOYBN, I1N648_SOYBN, I1N9H2_SOYBN, K7KRE9_SOYBN, K7L0T1_SOYBN, K7L352_SOYBN, K7L532_SOYBN, K7L6R7_SOYBN, K7LEC2_SOYBN, K7LFR1_SOYBN, K7LFR2_SOYBN, K7LH19_SOYBN, K7MFA9_SOYBN, K7MJ05_SOYBN, K7MUR7_SOYBN, K7MXI3_SOYBN, K7N0S9_SOYBN -> Mixed, incl. Carpel morphogenesis, and ZF-HD protein dimerisation region
A0A0R0HEI4, A0A0R0I8R4, A0A0R0IK13, A0A368UH44, C6SXU3_SOYBN, C6ZS05_SOYBN, I1LW27_SOYBN, I1MUT1_SOYBN, K7KRE9_SOYBN, K7L0T1_SOYBN, K7L352_SOYBN, K7L532_SOYBN, K7L6R7_SOYBN, K7LEC2_SOYBN, K7MFA9_SOYBN, K7MJ05_SOYBN, K7MXI3_SOYBN, K7N0S9_SOYBN -> Mixed, incl. Carpel morphogenesis, and Zinc finger protein JAGGED/STAMENLESS 1-like
A0A0R0HEI4, A0A0R0IK13, K7KRE9_SOYBN, K7L0T1_SOYBN, K7L352_SOYBN, K7L532_SOYBN, K7LEC2_SOYBN, K7MFA9_SOYBN, K7MJ05_SOYBN, K7MXI3_SOYBN, K7N0S9_SOYBN -> Carpel morphogenesis, and Zinc finger protein JAGGED/STAMENLESS 1-like
A0A0R0IK13, K7L532_SOYBN, K7LEC2_SOYBN, K7MFA9_SOYBN, K7MJ05_SOYBN, K7MXI3_SOYBN -> Carpel morphogenesis, and Zinc finger protein JAGGED/STAMENLESS 1-like
A0A0R0I8R4, C6SXU3_SOYBN, C6ZS05_SOYBN, I1LW27_SOYBN, I1MUT1_SOYBN -> Mixed, incl. Glutaredoxin-like, and Peptidase S8, subtilisin, Asp-active site
I1JFA8_SOYBN, I1JNU1_SOYBN, I1L5Y1_SOYBN, I1LWK3_SOYBN, I1N648_SOYBN, I1N9H2_SOYBN, K7LFR1_SOYBN, K7LFR2_SOYBN, K7LH19_SOYBN -> The fantastic four family, and ZF-HD protein dimerisation region
A0A0R0KFI6, LOC100790001, LOC100816455, C6SVJ8_SOYBN, I1JAF5_SOYBN, I1JLJ2_SOYBN, I1JUS4_SOYBN, I1JZP3_SOYBN, I1K995_SOYBN, I1KCT7_SOYBN, I1KZ55_SOYBN, I1LG63_SOYBN, I1MMM7_SOYBN, I1MTT8_SOYBN, K7M6R8_SOYBN, K7MMJ7_SOYBN -> Mixed, incl. Nucleologenesis, and La protein, xRRM domain
GLYMA_U040000, LOC102663812, C6T924_SOYBN, C6TN73_SOYBN, I1JLQ2_SOYBN, I1KNH8_SOYBN, I1KZW9_SOYBN, I1MFL5_SOYBN, I1MME7_SOYBN, K7LAP6_SOYBN, K7MQK8_SOYBN -> Mixed, incl. B3 DNA binding domain, and Golgi cis cisterna
LOC102663812, C6T924_SOYBN, C6TN73_SOYBN, I1KZW9_SOYBN, I1MFL5_SOYBN, K7MQK8_SOYBN -> Mixed, incl. B3 DNA binding domain, and Golgi cis cisterna
LOC100816455, C6SVJ8_SOYBN, I1JAF5_SOYBN, I1JLJ2_SOYBN, I1KZ55_SOYBN -> The THUMP domain is named after after thiouridine synthases, methylases and PSUSs PUBMED:11295541. The THUMP domain consists of about 110 amino acid residues. The structure of ThiI reveals that the THUMP has a fold unlike that of previously ..., and Sterile alpha motif.
A0A0R0EJA0, A0A0R0J1V4, A0A0R0J5H3, LOC100795830, LOC100791287, LOC100817788, GLYMA_U038600, C6T3H6_SOYBN, C6T489_SOYBN, I1JA36_SOYBN, I1JTT9_SOYBN, I1K8G5_SOYBN, I1KGR1_SOYBN, I1KLQ1_SOYBN, I1KR95_SOYBN, I1KVP4_SOYBN, I1L8E6_SOYBN, I1L9J2_SOYBN, I1LC58_SOYBN, I1LIU7_SOYBN, I1LMT0_SOYBN, I1LPK5_SOYBN, I1LVX1_SOYBN, I1M065_SOYBN, I1M8X6_SOYBN, I1MEN2_SOYBN, I1MMK3_SOYBN, I1MUR6_SOYBN, I1MX79_SOYBN, I1MZ12_SOYBN, I1N0Y9_SOYBN, I1NCS4_SOYBN, K7KFG0_SOYBN, K7KH74_SOYBN, K7KMY2_SOYBN, K7KPU7_SOYBN, K7L8P6_SOYBN, K7LGK8_SOYBN, K7LIP0_SOYBN, K7M5Y6_SOYBN, K7M842_SOYBN, K7MEN3_SOYBN, K7MW93_SOYBN, K7MWV1_SOYBN, K7N4S8_SOYBN -> Mixed, incl. ALOG family, and Tetraspanin, conserved site
A0A0R0EJA0, A0A0R0J1V4, LOC100795830, LOC100791287, LOC100817788, GLYMA_U038600, I1JA36_SOYBN, I1JTT9_SOYBN, I1K8G5_SOYBN, I1KLQ1_SOYBN, I1L9J2_SOYBN, I1LIU7_SOYBN, I1LMT0_SOYBN, I1LPK5_SOYBN, I1LVX1_SOYBN, I1M065_SOYBN, I1M8X6_SOYBN, I1MEN2_SOYBN, I1MMK3_SOYBN, I1MUR6_SOYBN, I1MX79_SOYBN, I1MZ12_SOYBN, I1NCS4_SOYBN, K7KH74_SOYBN, K7KMY2_SOYBN, K7L8P6_SOYBN, K7LGK8_SOYBN, K7LIP0_SOYBN, K7M5Y6_SOYBN, K7MW93_SOYBN, K7MWV1_SOYBN -> Mixed, incl. Tetraspanin, conserved site, and CSC1/OSCA1-like, 7TM region
A0A0R0EJA0, A0A0R0J1V4, LOC100795830, GLYMA_U038600, I1JTT9_SOYBN, I1K8G5_SOYBN, I1KLQ1_SOYBN, I1L9J2_SOYBN, I1LMT0_SOYBN, I1M065_SOYBN, I1M8X6_SOYBN, I1MEN2_SOYBN, I1MX79_SOYBN, I1MZ12_SOYBN, K7L8P6_SOYBN, K7LGK8_SOYBN, K7LIP0_SOYBN, K7M5Y6_SOYBN, K7MW93_SOYBN, K7MWV1_SOYBN -> Mixed, incl. CSC1/OSCA1-like, 7TM region, and Protein LONGIFOLIA 1/2
GLYMA_U038600, I1JTT9_SOYBN, I1K8G5_SOYBN, I1KLQ1_SOYBN, I1M065_SOYBN, I1M8X6_SOYBN, I1MEN2_SOYBN, I1MX79_SOYBN, K7L8P6_SOYBN, K7LIP0_SOYBN, K7M5Y6_SOYBN, K7MW93_SOYBN -> Mixed, incl. CSC1/OSCA1-like, 7TM region, and Protein LONGIFOLIA 1/2
GLYMA_U038600, I1JTT9_SOYBN, I1KLQ1_SOYBN, I1M8X6_SOYBN, I1MEN2_SOYBN, I1MX79_SOYBN, K7M5Y6_SOYBN -> Mixed, incl. CSC1/OSCA1-like, N-terminal transmembrane domain, and P-type ATPase, transmembrane domain superfamily
A0A0R0EJA0, I1LMT0_SOYBN, I1MZ12_SOYBN, K7LGK8_SOYBN, K7MWV1_SOYBN -> LysM and putative peptidoglycan-binding domain-containing protein 1-4, and Transmembrane receptor protein tyrosine kinase activity
LOC100791287, LOC100817788, I1JA36_SOYBN, I1LIU7_SOYBN, I1LPK5_SOYBN, I1LVX1_SOYBN, I1MMK3_SOYBN, I1MUR6_SOYBN, I1NCS4_SOYBN, K7KH74_SOYBN, K7KMY2_SOYBN -> Mixed, incl. Tetraspanin, conserved site, and AP-5 complex subunit beta-1
LOC100791287, LOC100817788, I1JA36_SOYBN, I1LVX1_SOYBN, I1MUR6_SOYBN, K7KMY2_SOYBN -> Tetraspanin, conserved site, and Dehydration-responsive element-binding protein 1A-I
